Organism: Homo sapiens
Evidence: text mining, prediction, high-throughput screens or automatic expansion of pathway diagrams; not curated as such by hand

Text-mined or predicted regulation:
- EGF (Pro-epidermal growth factor) acts on [this gene product] [REACH, Sparser; PMID 26084289, 29920512]
- AGT (Angiotensinogen) acts on [this gene product] [Sparser; PMID 21852560]
- FN1 (Fibronectin) acts on [this gene product] [Sparser; PMID 26866924]
- HRG (Histidine-rich glycoprotein) acts on [this gene product] [Sparser; PMID 26084289]
- IGF1R (Insulin-like growth factor 1 receptor) acts on [this gene product] [NetworKIN; PMID 17570479]
- INSR (Insulin receptor) acts on [this gene product] [Li2012, NetworKIN; PMID 17570479]
- LOX (Protein-lysine 6-oxidase) acts on [this gene product] [REACH; PMID 31185211]
- NRG1 (Pro-neuregulin-1, membrane-bound isoform) acts on [this gene product] [Sparser; PMID 26084289]
- NTRK2 (BDNF/NT-3 growth factors receptor) acts on [this gene product] [Sparser; PMID 20156366]
- PMAIP1 (Phorbol-12-myristate-13-acetate-induced protein 1) acts on [this gene product] [Sparser; PMID 26552846]
- PRKDC (DNA-dependent protein kinase catalytic subunit) acts on [this gene product] [NetworKIN; PMID 17570479]
- TNF (Tumor necrosis factor) acts on [this gene product] [REACH; PMID 26663135]
- CEBPB (CCAAT/enhancer-binding protein beta) induces transcription of [this gene product] [ExTRI, GEREDB, ReMap, DoRothEA confidence D; PMID 18198130]
- CEBPG (CCAAT/enhancer-binding protein gamma) induces transcription of [this gene product] [ExTRI; PMID 18198130]
- FOSB+JUN complex induces transcription of [this gene product] [ExTRI; PMID 20511342]
- FOSB+JUNB complex induces transcription of [this gene product] [ExTRI; PMID 20511342]
- FOSB+JUND complex induces transcription of [this gene product] [ExTRI; PMID 20511342]
- FOSL1+JUN complex induces transcription of [this gene product] [ExTRI; PMID 20511342]
- FOSL1+JUNB complex induces transcription of [this gene product] [ExTRI; PMID 20511342]
- FOSL1+JUND complex induces transcription of [this gene product] [ExTRI; PMID 20511342]
- FOSL2+JUN complex induces transcription of [this gene product] [ExTRI; PMID 20511342]
- FOSL2+JUNB complex induces transcription of [this gene product] [ExTRI; PMID 20511342]
- FOSL2+JUND complex induces transcription of [this gene product] [ExTRI; PMID 20511342]
- FOS+JUN complex induces transcription of [this gene product] [ExTRI; PMID 20511342]
- FOS+JUNB complex induces transcription of [this gene product] [ExTRI; PMID 20511342]
- FOS+JUND complex induces transcription of [this gene product] [ExTRI; PMID 20511342]
- JUN complex induces transcription of [this gene product] [ExTRI; PMID 20511342]
- JUNB complex induces transcription of [this gene product] [ExTRI; PMID 20511342]
- JUNB+JUND complex induces transcription of [this gene product] [ExTRI; PMID 20511342]
- JUND complex induces transcription of [this gene product] [ExTRI; PMID 20511342]
- JUN+JUNB complex induces transcription of [this gene product] [ExTRI; PMID 20511342]
- JUN+JUND complex induces transcription of [this gene product] [ExTRI; PMID 20511342]
- MYC (Myc proto-oncogene protein) induces transcription of [this gene product] [ExTRI, ReMap, DoRothEA confidence D; PMID 18365874]
- NR4A3 (Nuclear receptor subfamily 4 group A member 3) induces transcription of [this gene product] [ExTRI; PMID 19843184]
- SP1 (Transcription factor Sp1) induces transcription of [this gene product] [ExTRI, ReMap, DoRothEA confidence D; PMID 18365874]
- Transcription factors without a cited paper, each regulates transcription of [this gene product]: ARID3A, IKZF1, IRF4, RUNX3, STAT5A [ARACNe-GTEx, ReMap, DoRothEA confidence C]; ATF1, ATF2, ATF3, ATF7, BATF, BCL11A, BCL6, BHLHE40, CDX2, CEBPD, CREB1, CREM, EBF1, ELF1, ETV6, FOSL1, FOXJ2, FOXK2, FOXP1, GATA1, GFI1B, GRHL2, HHEX, HMBOX1, HNF4G, HOXB13, IRF1, IRF2, JUN, JUNB, KLF1, KLF4, KLF6, KMT2A, MAF, MAFF, MAX, MAZ, MEF2A, MEF2B, MEF2C, MEIS2, MYB, MYNN, NCOA1, NEUROD1, NFE2, NFYA, NFYB, NR2F2, NR2F6, NR4A1, PAX5, PBX2, PKNOX1, POU2F2, PROX1, RARA, RBPJ, RELA, SATB1, SMAD1, SOX13, SOX6, SRF, STAT2, STAT3, STAT5B, TBP, TBX21, TCF12, TCF4, TEAD4, TERF1, TERF2, TFAP4, USF2, YY1, ZBED1, ZC3H8, ZEB2, ZHX1, ZNF175, ZNF207, ZNF24, ZNF750 [ReMap, DoRothEA confidence D]; CEBPA, GATA3 [JASPAR, PAZAR, ReMap, DoRothEA confidence B]; CTCF, EGR1, FOS, GATA2, HNF4A, RUNX1, STAT1 [PAZAR, ReMap, DoRothEA confidence B]; E2F1, FOXA1, PRDM14, TFAP2C, ZNF263 [PAZAR, DoRothEA confidence D]; ELF3, ELF5, GATA6, REST [HOCOMOCO, JASPAR, ReMap, DoRothEA confidence C]; ERG, FLI1, GABPA, NFATC1, NR3C1 [JASPAR, ReMap, DoRothEA confidence C]; ETS1 [HOCOMOCO, JASPAR, PAZAR, DoRothEA confidence C]; FOXA2 [ENCODE-proximal, ReMap, DoRothEA confidence D]; LYL1 [ARACNe-GTEx, HOCOMOCO, ReMap, DoRothEA confidence B]; NFKB1, TP53 [RegNetwork, TRED, DoRothEA confidence D]; PBX3, RAD21 [ENCODE-proximal]; SPI1 [ARACNe-GTEx, PAZAR, ReMap, DoRothEA confidence B]; TCF3 [HOCOMOCO, ReMap, DoRothEA confidence C]; VDR [ARACNe-GTEx, JASPAR, PAZAR, ReMap, DoRothEA confidence A]; ZEB1 [ENCODE-proximal, HOCOMOCO, JASPAR, ReMap, DoRothEA confidence C]
- Phosphorylation at Ser2 by [this gene product] [RLIMS-P; PMID 17846174]
- Phosphorylation at Thr15 by LIMK2 [PhosphoNetworks]
- Phosphorylation at Ser375 by PRKDC [KEA; PMID 17570479]
- Phosphorylation at Ser392 by LIMK2 [PhosphoNetworks]
- Phosphorylation at Tyr402 by EGF [REACH, Sparser; PMID 26084289, 29920512]; INSR [KEA, Li2012; PMID 17570479]; LPAR1 [NCI-PID; PMID 16452634]; LPAR2 [NCI-PID; PMID 16199135]; EGFR [BEL-Large-Corpus, REACH; PMID 29920512]; MET [REACH; PMID 29920512]; HGF [REACH; PMID 29920512]; PIK3CA [REACH; PMID 20308428]; TNF [REACH; PMID 26663135]; DLG4 [REACH; PMID 20071509]; LOX [REACH; PMID 31185211]; PTK2 [RLIMS-P; PMID 26866924]; AGT [Sparser; PMID 21852560]; PMAIP1 [Sparser; PMID 26552846]; FN1 [Sparser; PMID 26866924]; NTRK2 [Sparser; PMID 20156366]; EDN1 [Sparser; PMID 12773307]; NRG1 [Sparser; PMID 26084289]; HRG [Sparser; PMID 26084289]; FYN [KEA; PMID 17570479]
- Phosphorylation at Tyr440 by SYK [PhosphoNetworks]
- Phosphorylation at Tyr579 by IGF1R [KEA; PMID 17570479]; LYN [KEA; PMID 17570479]
- Phosphorylation at Tyr580 by HCK [KEA; PMID 17570479]
- Phosphorylation at Tyr881 by SYK [PhosphoNetworks]

Target: PTK2B
Identifier: Q14289
Protein name: Protein-tyrosine kinase 2-beta